Membrane Lipid Metabolism in Parvibaculum lavamentivorans DS 1
Subsystem of EMBL GEMs Parvibaculum lavamentivorans DS 1, a genome-scale metabolic model of Parvibaculum lavamentivorans DS 1. It holds 51 reactions and 38 genes.
The model file names no subsystems; reactions are grouped by the subsystem or pathway that their identifiers have in BiGG, VMH, KEGG or MetaCyc, so a group may be only a fragment of its pathway.

- Butanoyl-CoA + FAD ⇌ Crotonoyl-CoA + FADH2 in the cytosol. Acyl-CoA dehydrogenase (butanoyl-CoA) (EC 1.3.99.3), encoded by WP_011995088.1 or WP_011995376.1 or WP_011995410.1 or WP_012109956.1 or WP_012111123.1 or WP_012111759.1 or WP_012111821.1.
- (S)-3-Hydroxybutanoyl-CoA ⇌ Crotonoyl-CoA + H2O in the cytosol. 3-hydroxyacyl-CoA dehydratase (3-hydroxybutanoyl-CoA) (EC 4.2.1.55), encoded by WP_012109941.1 or WP_012110260.1 or WP_012110474.1 or WP_012110684.1 or WP_012110860.1 or WP_012111540.1 or WP_012112520.1.
- FAD + Hexanoyl-CoA (n-C6:0CoA) ⇌ FADH2 + Trans-Hex-2-enoyl-CoA in the cytosol. Acyl-CoA dehydrogenase (hexanoyl-CoA) (EC 1.3.99.3), encoded by WP_011995088.1 or WP_011995376.1 or WP_011995410.1 or WP_012109956.1 or WP_012111123.1 or WP_012111759.1 or WP_012111821.1.
- (S)-3-Hydroxyhexanoyl-CoA ⇌ H2O + Trans-Hex-2-enoyl-CoA in the cytosol. 3-hydroxyacyl-CoA dehydratase (3-hydroxyhexanoyl-CoA) (EC 4.2.1.74), encoded by WP_012109941.1 or WP_012110260.1 or WP_012110474.1 or WP_012110684.1 or WP_012110705.1 or WP_012110860.1 or WP_012112520.1 or WP_049767787.1.
- FAD + Octanoyl-CoA (n-C8:0CoA) ⇌ FADH2 + Trans-Oct-2-enoyl-CoA in the cytosol. Acyl-CoA dehydrogenase (octanoyl-CoA) (EC 1.3.99.3), encoded by WP_011995088.1 or WP_011995376.1 or WP_011995410.1 or WP_012109956.1 or WP_012111123.1 or WP_012111759.1 or WP_012111821.1.
- (S)-3-Hydroxyoctanoyl-CoA ⇌ H2O + Trans-Oct-2-enoyl-CoA in the cytosol. 3-hydroxyacyl-CoA dehydratase (3-hydroxyoctanoyl-CoA) (EC 4.2.1.74), encoded by WP_012109941.1 or WP_012110260.1 or WP_012110474.1 or WP_012110684.1 or WP_012110705.1 or WP_012110860.1 or WP_012112520.1 or WP_049767787.1.
- Dodecanoyl-CoA (n-C12:0CoA) + FAD → Trans-Dodec-2-enoyl-CoA + FADH2 in the cytosol. Acyl-CoA dehydrogenase (dodecanoyl-CoA) (EC 1.3.99.3), encoded by WP_011995088.1 or WP_011995376.1 or WP_011995410.1 or WP_012109956.1 or WP_012111123.1 or WP_012111759.1 or WP_012111821.1.
- (S)-3-Hydroxydodecanoyl-CoA ⇌ Trans-Dodec-2-enoyl-CoA + H2O in the cytosol. 3-hydroxyacyl-CoA dehydratase (3-hydroxydodecanoyl-CoA) (EC 4.2.1.74), encoded by WP_012109941.1 or WP_012110260.1 or WP_012110474.1 or WP_012110684.1 or WP_012110860.1 or WP_012112520.1.
- FAD + Tetradecanoyl-CoA (n-C14:0CoA) ⇌ FADH2 + Trans-Tetradec-2-enoyl-CoA in the cytosol. Acyl-CoA dehydrogenase (tetradecanoyl-CoA) (EC 1.3.99.3), encoded by WP_011995088.1 or WP_011995376.1 or WP_011995410.1 or WP_012109956.1 or WP_012111123.1 or WP_012111759.1 or WP_012111821.1.
- Tetradecenoyl-CoA (n-C14:1CoA) ⇌ Trans-Tetradec-2-enoyl-CoA in the cytosol. 3-cis-2-trans-enoyl-CoA isomerase (EC 5.3.3.8), encoded by WP_012109941.1 or WP_012110260.1 or WP_012110474.1 or WP_012110684.1.
- (S)-3-Hydroxytetradecanoyl-CoA ⇌ H2O + Trans-Tetradec-2-enoyl-CoA in the cytosol. 3-hydroxyacyl-CoA dehydratase (3-hydroxytetradecanoyl-CoA) (EC 4.2.1.74), encoded by WP_012109941.1 or WP_012110260.1 or WP_012110474.1 or WP_012110684.1 or WP_012110705.1 or WP_012110860.1 or WP_012112520.1 or WP_049767787.1.
- FAD + Stearoyl-CoA (n-C18:0CoA) ⇌ FADH2 + Trans-Octadec-2-enoyl-CoA in the cytosol. Acyl-CoA dehydrogenase (octadecanoyl-CoA), encoded by WP_011995088.1 or WP_011995376.1 or WP_011995410.1 or WP_012109956.1 or WP_012111123.1 or WP_012111759.1 or WP_012111821.1.
- Octadecenoyl-CoA (n-C18:1CoA) ⇌ Trans-Octadec-2-enoyl-CoA in the cytosol. 3-cis-2-trans-enoyl-CoA isomerase (EC 5.3.3.8), encoded by WP_012109941.1 or WP_012110260.1 or WP_012110474.1 or WP_012110684.1.
- (S)-3-Hydroxyoctadecanoyl-CoA ⇌ H2O + Trans-Octadec-2-enoyl-CoA in the cytosol. 3-hydroxyacyl-CoA dehydratase (3-hydroxyoctadecanoyl-CoA) (EC 4.2.1.134), encoded by WP_012109941.1 or WP_012110260.1 or WP_012110474.1 or WP_012110684.1 or WP_012110860.1.
- Hexadecenoyl-CoA (n-C16:1CoA) ⇌ Trans-Hexadec-2-enoyl-CoA in the cytosol. 3-cis-2-trans-enoyl-CoA isomerase (EC 5.3.3.8), encoded by WP_012109941.1 or WP_012110260.1 or WP_012110474.1 or WP_012110684.1.
- FAD + Palmitoyl-CoA (n-C16:0CoA) ⇌ FADH2 + Trans-Hexadec-2-enoyl-CoA in the cytosol. Acyl-CoA dehydrogenase (hexadecanoyl-CoA) (EC 1.3.99.3), encoded by WP_011995088.1 or WP_011995376.1 or WP_011995410.1 or WP_012109956.1 or WP_012111123.1 or WP_012111759.1 or WP_012111821.1.
- (S)-3-Hydroxyhexadecanoyl-CoA ⇌ H2O + Trans-Hexadec-2-enoyl-CoA in the cytosol. 3-hydroxyacyl-CoA dehydratase (3-hydroxyhexadecanoyl-CoA) (EC 4.2.1.74), encoded by WP_012109941.1 or WP_012110260.1 or WP_012110474.1 or WP_012110684.1 or WP_012110705.1 or WP_012110860.1 or WP_012112520.1 or WP_049767787.1.
- 2 Acetyl-CoA ⇌ Acetoacetyl-CoA + CoA in the cytosol. Acetyl-CoA C-acetyltransferase (EC 2.3.1.9), encoded by WP_011995273.1 or WP_011995378.1 or WP_011995408.1 or WP_012110452.1 or WP_012110480.1 or WP_012111621.1 or WP_012111999.1.
- Acetoacetyl-CoA + H+ + NADH ⇌ (S)-3-Hydroxybutanoyl-CoA + NAD+ in the cytosol. 3-hydroxyacyl-CoA dehydrogenase (acetoacetyl-CoA) (EC 1.1.1.35), encoded by WP_012110860.1 or WP_041535913.1.
- (S)-3-Hydroxybutanoyl-CoA + NAD+ → Acetoacetyl-CoA + H+ + NADH in the cytosol. 3-hydroxyacyl-CoA dehydrogenase (acetoacetyl-CoA) (EC 1.1.1.35), encoded by WP_012110282.1 or WP_012110860.1.
- Acetoacetyl-CoA + CoA → 2 Acetyl-CoA in the cytosol. 3-ketoacyl-CoA thiolase (EC 2.3.1.9), encoded by WP_011995273.1 or WP_012110452.1 or WP_012111706.1.
- Acetyl-CoA + Butanoyl-CoA ⇌ 3-Oxohexanoyl-CoA + CoA in the cytosol. Acetyl-CoA C-acyltransferase (butanoyl-CoA) (r) (EC 2.3.1.9), encoded by WP_011995273.1 or WP_011995378.1 or WP_012110452.1.
- 3-Oxohexanoyl-CoA + H+ + NADH ⇌ (S)-3-Hydroxyhexanoyl-CoA + NAD+ in the cytosol. 3-hydroxyacyl-CoA dehydrogenase (3-oxohexanoyl-CoA) (EC 1.1.1.35), encoded by WP_012110860.1 or WP_041535913.1.
- (S)-3-Hydroxyhexanoyl-CoA + NAD+ → 3-Oxohexanoyl-CoA + H+ + NADH in the cytosol. 3-hydroxyacyl-CoA dehydrogenase (3-oxohexanoyl-CoA) (EC 1.1.1.35), encoded by WP_012110282.1 or WP_012110860.1.
- Acetyl-CoA + Hexanoyl-CoA (n-C6:0CoA) ⇌ 3-Oxooctanoyl-CoA + CoA in the cytosol. Acetyl-CoA C-acyltransferase (hexanoyl-CoA) (r) (EC 2.3.1.9), encoded by WP_011995273.1 or WP_011995378.1 or WP_012110452.1.
- 3-Oxooctanoyl-CoA + H+ + NADH ⇌ (S)-3-Hydroxyoctanoyl-CoA + NAD+ in the cytosol. 3-hydroxyacyl-CoA dehydrogenase (3-oxooctanoyl-CoA) (EC 1.1.1.35), encoded by WP_012110860.1 or WP_041535913.1.
- (S)-3-Hydroxyoctanoyl-CoA + NAD+ → 3-Oxooctanoyl-CoA + H+ + NADH in the cytosol. 3-hydroxyacyl-CoA dehydrogenase (3-oxooctanoyl-CoA) (EC 1.1.1.35), encoded by WP_012110282.1 or WP_012110860.1.
- Acetyl-CoA + Octanoyl-CoA (n-C8:0CoA) ⇌ 3-Oxodecanoyl-CoA + CoA in the cytosol. Acetyl-CoA C-acyltransferase (octanoyl-CoA) (r) (EC 2.3.1.9), encoded by WP_011995273.1 or WP_011995378.1 or WP_012110452.1.
- 3-Oxodecanoyl-CoA + H+ + NADH ⇌ (S)-3-Hydroxydecanoyl-CoA + NAD+ in the cytosol. 3-hydroxyacyl-CoA dehydrogenase (3-oxodecanoyl-CoA) (EC 1.1.1.35), encoded by WP_012110860.1 or WP_041535913.1.
- (S)-3-Hydroxydecanoyl-CoA ⇌ Trans-Dec-2-enoyl-CoA + H2O in the cytosol. 3-hydroxyacyl-CoA dehydratase (3-hydroxydecanoyl-CoA) (EC 4.2.1.74), encoded by WP_012109941.1 or WP_012110260.1 or WP_012110474.1 or WP_012110684.1 or WP_012110705.1 or WP_012110860.1 or WP_012112520.1 or WP_049767787.1.
- Decanoyl-CoA (n-C10:0CoA) + FAD ⇌ Trans-Dec-2-enoyl-CoA + FADH2 in the cytosol. Acyl-CoA dehydrogenase (decanoyl-CoA) (EC 1.3.99.3), encoded by WP_011995088.1 or WP_011995376.1 or WP_011995410.1 or WP_012109956.1 or WP_012111123.1 or WP_012111759.1 or WP_012111821.1.
- (S)-3-Hydroxydecanoyl-CoA + NAD+ → 3-Oxodecanoyl-CoA + H+ + NADH in the cytosol. 3-hydroxyacyl-CoA dehydrogenase (3-oxodecanoyl-CoA) (EC 1.1.1.35), encoded by WP_012110282.1 or WP_012110860.1.
- Acetyl-CoA + Dodecanoyl-CoA (n-C12:0CoA) ⇌ 3-Oxotetradecanoyl-CoA + CoA in the cytosol. Acetyl-CoA C-acyltransferase (dodecanoyl-CoA) (r) (EC 2.3.1.9), encoded by WP_011995273.1 or WP_011995378.1 or WP_012110452.1.
- 3-Oxotetradecanoyl-CoA + H+ + NADH ⇌ (S)-3-Hydroxytetradecanoyl-CoA + NAD+ in the cytosol. 3-hydroxyacyl-CoA dehydrogenase (3-oxotetradecanoyl-CoA) (EC 1.1.1.35), encoded by WP_012110860.1 or WP_041535913.1.
- (S)-3-Hydroxytetradecanoyl-CoA + NAD+ → 3-Oxotetradecanoyl-CoA + H+ + NADH in the cytosol. 3-hydroxyacyl-CoA dehydrogenase (3-oxotetradecanoyl-CoA) (EC 1.1.1.35), encoded by WP_012110282.1 or WP_012110860.1.
- Acetyl-CoA + Tetradecanoyl-CoA (n-C14:0CoA) ⇌ 3-Oxohexadecanoyl-CoA + CoA in the cytosol. Acetyl-CoA C-acyltransferase (tetradecanoyl-CoA) (r) (EC 2.3.1.9), encoded by WP_011995273.1 or WP_011995378.1 or WP_012110452.1.
- 3-Oxohexadecanoyl-CoA + H+ + NADH ⇌ (S)-3-Hydroxyhexadecanoyl-CoA + NAD+ in the cytosol. 3-hydroxyacyl-CoA dehydrogenase (3-oxohexadecanoyl-CoA) (EC 1.1.1.35), encoded by WP_012110860.1 or WP_041535913.1.
- (S)-3-Hydroxyhexadecanoyl-CoA + NAD+ → 3-Oxohexadecanoyl-CoA + H+ + NADH in the cytosol. 3-hydroxyacyl-CoA dehydrogenase (3-oxohexadecanoyl-CoA) (EC 1.1.1.35), encoded by WP_012110282.1 or WP_012110860.1.
- 3-Oxooctadecanoyl-CoA + CoA ⇌ Acetyl-CoA + Palmitoyl-CoA (n-C16:0CoA) in the cytosol. Acetyl-CoA acyltransferase (hexadecanoyl-CoA), (r), encoded by WP_011995273.1 or WP_011995378.1 or WP_012110452.1.
- Acetyl-CoA + ATP + Bicarbonate → ADP + H+ + Malonyl-CoA + Phosphate in the cytosol. Acetyl-CoA carboxylase (EC 6.4.1.2), encoded by WP_011995055.1 and WP_012110636.1 and WP_012112225.1 and WP_041536089.1.
- Acyl carrier protein + Malonyl-CoA ⇌ CoA + Malonyl-[acyl-carrier protein] in the cytosol. Malonyl-CoA-ACP transacylase (EC 2.3.1.86), encoded by WP_012112295.1.
- Acetyl-ACP + H+ + Malonyl-[acyl-carrier protein] → Acyl carrier protein + Acetoacetyl-ACP + CO2 in the cytosol. Beta-ketoacyl-ACP synthase (EC 2.3.1.86), encoded by WP_011995658.1 or WP_012110402.1 or WP_012111846.1 or WP_012112292.1 or WP_012112494.1.
- Acyl carrier protein + Acetyl-CoA ⇌ Acetyl-ACP + CoA in the cytosol. Acetyl-CoA ACP transacylase (EC 2.3.1.86), encoded by WP_011995658.1 or WP_012110402.1 or WP_012111846.1 or WP_012112292.1 or WP_012112494.1 or (WP_012111846.1 and WP_012112293.1).
- Acetyl-CoA + H+ + Malonyl-[acyl-carrier protein] → Acetoacetyl-ACP + CO2 + CoA in the cytosol. Beta-ketoacyl-ACP synthase (2) (EC 2.3.1.180), encoded by WP_011995658.1 or WP_012110402.1 or WP_012111846.1 or WP_012112292.1.
- Dodecanoyl-ACP (n-C12:0ACP) + 2 H+ + Malonyl-[acyl-carrier protein] + NADPH → (R)-3-Hydroxytetradecanoyl-[acyl-carrier protein] + Acyl carrier protein + CO2 + NADP+ in the cytosol. 3-hydroxy-myristoyl-ACP synthesis, encoded by (WP_012112292.1 and WP_012112294.1) or (WP_012112294.1 and WP_012112494.1).
- H+ + Malonyl-[acyl-carrier protein] → Acetyl-ACP + CO2 in the cytosol. Malonyl-ACP decarboxylase (EC 4.1.1.87), encoded by WP_011995658.1 or WP_012110402.1 or WP_012111846.1 or WP_012112292.1 or WP_012112494.1.
- 3-Oxododecanoyl-CoA + CoA → Acetyl-CoA + Decanoyl-CoA (n-C10:0CoA) in the cytosol. Acetyl-CoA C-acyltransferase (decanoyl-CoA) (r) (EC 2.3.1.9), encoded by WP_011995273.1 or WP_011995378.1 or WP_012110452.1.
- 3-Oxododecanoyl-CoA + H+ + NADH ⇌ (S)-3-Hydroxydodecanoyl-CoA + NAD+ in the cytosol. 3-hydroxyacyl-CoA dehydrogenase (3-oxododecanoyl-CoA) (EC 1.1.1.35), encoded by WP_012110860.1 or WP_041535913.1.
- (S)-3-Hydroxydodecanoyl-CoA + NAD+ → 3-Oxododecanoyl-CoA + H+ + NADH in the cytosol. 3-hydroxyacyl-CoA dehydrogenase (3-oxododecanoyl-CoA) (EC 1.1.1.35), encoded by WP_012110282.1 or WP_012110860.1.
- 3-Oxooctadecanoyl-CoA + H+ + NADH ⇌ (S)-3-Hydroxyoctadecanoyl-CoA + NAD+ in the cytosol. 3-hydroxyacyl-CoA dehydrogenase (3-oxooctadecanoyl-CoA), peroxisomal (EC 1.1.1.35), encoded by WP_012110860.1 or WP_041535913.1.
- (S)-3-Hydroxyoctadecanoyl-CoA + NAD+ → 3-Oxooctadecanoyl-CoA + H+ + NADH in the cytosol. 3-hydroxyacyl-CoA dehydrogenase (3-oxooctadecanoyl-CoA) (EC 1.1.1.35), encoded by WP_012110860.1.